Organism: Desulfotruncus arcticus DSM 17038. Proteins placed by automatic annotation (unreviewed entries).

Sub-pathway: (S)-dihydroorotate from bicarbonate
Step 1 of 3: carbamoyl-phosphate synthase (glutamine-hydrolyzing) (EC 6.3.5.5); glutaminase (EC 3.5.1.2). Genes: carA (SAMN05660649_04184, A0A1I2Y006)
  hydrogencarbonate + L-glutamine + 2 ATP + H2O = carbamoyl phosphate + L-glutamate + 2 ADP + phosphate + 2 H(+) [RHEA:18633]
  L-glutamine + H2O = L-glutamate + NH4(+) [RHEA:15889]
Step 1 of 3: carbamoyl-phosphate synthase (glutamine-hydrolyzing) (EC 6.3.5.5); carbamoyl-phosphate synthase (ammonia) (EC 6.3.4.16). Genes: carB (SAMN05660649_04185, A0A1I2XY58)
  hydrogencarbonate + L-glutamine + 2 ATP + H2O = carbamoyl phosphate + L-glutamate + 2 ADP + phosphate + 2 H(+) [RHEA:18633]
  hydrogencarbonate + NH4(+) + 2 ATP = carbamoyl phosphate + 2 ADP + phosphate + 2 H(+) [RHEA:18029]
Step 2 of 3: aspartate carbamoyltransferase (EC 2.1.3.2). Genes: pyrB (SAMN05660649_04182, A0A1I2XXU2)
  carbamoyl phosphate + L-aspartate = N-carbamoyl-L-aspartate + phosphate + H(+) [RHEA:20013]
Step 3 of 3: dihydroorotase (EC 3.5.2.3). Genes: pyrC (SAMN05660649_04183, A0A1I2XXT3)
  (S)-dihydroorotate + H2O = N-carbamoyl-L-aspartate + H(+) [RHEA:24296]

Sub-pathway: orotate from (S)-dihydroorotate (NAD(+) route)
Step 1 of 1: dihydroorotate dehydrogenase (NAD(+)) (EC 1.3.1.14). Genes: pyrD (SAMN05660649_04188, A0A1I2Y247)
  (S)-dihydroorotate + NAD(+) = orotate + NADH + H(+) [RHEA:13513]
  (S)-dihydroorotate + A = orotate + AH2 [RHEA:18073]

Sub-pathway: UMP from orotate
Step 1 of 2: orotate phosphoribosyltransferase (EC 2.4.2.10). Genes: pyrE (SAMN05660649_02322, A0A1I2TL84)
  orotidine 5'-phosphate + diphosphate = orotate + 5-phospho-alpha-D-ribose 1-diphosphate [RHEA:10380]
Step 2 of 2: orotidine-5'-phosphate decarboxylase (EC 4.1.1.23). Genes: pyrF (SAMN05660649_04189, A0A1I2XY76)
  orotidine 5'-phosphate + H(+) = UMP + CO2 [RHEA:11596]

Not placed at a step:
Other members. Genes: pyrK (SAMN05660649_04187, A0A1I2XYD2)

Pathway: UMP biosynthesis via de novo pathway (pyrimidine metabolism) in Desulfotruncus arcticus DSM 17038.
